One subsystem of EMBL GEMs Roseivirga spongicola UST030701 084, a genome-scale metabolic model of Roseivirga spongicola UST030701 084: 27 reactions and 14 genes.
The model file names no subsystems; reactions are grouped by the subsystem or pathway that their identifiers have in BiGG, VMH, KEGG or MetaCyc, so a group may be only a fragment of its pathway.

- H2O + Three disacharide linked murein units (tetrapeptide crosslinked tetrapeptide (A2pm->D-ala) & tetrapeptide corsslinked tetrapeptide (A2pm->D-ala)) (middle of chain) -> Three disacharide linked murein units (tetrapeptide crosslinked tetrapeptide (A2pm->D-ala), one uncrosslinked tetrapaptide) (middle of chain) in the periplasm. Murein D,D-endopeptidase (murein4px4px4p) (periplasm), no gene assigned.
- Three disacharide linked murein units (tetrapeptide crosslinked tetrapeptide (A2pm->D-ala), one uncrosslinked tetrapaptide) (middle of chain) -> N-Acetyl-D-glucosamine(anhydrous)N-Acetylmuramyl-tetrapeptide + Two disacharide linked murein units, tetrapeptide corsslinked tetrapeptide (A2pm->D-ala) (middle of chain) in the periplasm. Murein lytic transglycosylase (murein4px4p4p) (periplasm), encoded by WP_068218727.1 or WP_084375529.1 or WP_084375763.1.
- N-Acetyl-D-glucosamine(anhydrous)N-Acetylmuramyl-tetrapeptide + H2O -> L-alanine-D-glutamate-meso-2,6-diaminoheptanedioate-D-alanine + N-Acetyl-D-glucosamine(anhydrous)N-Acetylmuramic acid in the periplasm. N-Acetyl-D-glucosamine(anhydrous)N-Acetylmuramyl-tetrapeptide amidase (periplasm), encoded by WP_068221391.1.
- ATP [cytosol] + H2O [cytosol] + L-alanine-D-glutamate-meso-2,6-diaminoheptanedioate-D-alanine [periplasm] -> L-alanine-D-glutamate-meso-2,6-diaminoheptanedioate-D-alanine [cytosol] + ADP [cytosol] + H+ [cytosol] + Phosphate [cytosol]. Tetrapeptide (LalaDgluMdapDala) transport via ABC system (periplasm), no gene assigned.
- L-alanine-D-glutamate-meso-2,6-diaminoheptanedioate-D-alanine + H2O -> L-alanine-D-glutamate-meso-2,6-diaminoheptanedioate + D-Alanine in the cytosol. Tetrapeptide L,D-carboxypeptidase, encoded by WP_068217316.1.
- L-alanine-D-glutamate-meso-2,6-diaminoheptanedioate + ATP + UDP-N-acetylmuramate -> ADP + H+ + Phosphate + UDP-N-acetylmuramoyl-L-alanyl-D-gamma-glutamyl-meso-2,6-diaminopimelate in the cytosol. UDP-N-acetylmuramate:L-alanyl-gamma-D-glutamyl-meso-diaminopimelate ligase, encoded by WP_068224303.1.
- L-alanine-D-glutamate-meso-2,6-diaminoheptanedioate-D-alanine + ATP + UDP-N-acetylmuramate -> ADP + H+ + Phosphate + UDP-N-acetylmuramoyl-L-alanyl-D-gamma-glutamyl-meso-2,6-diaminopimelate-D-alanine in the cytosol. UDP-N-acetylmuramate:L-alanyl-gamma-D-glutamyl-meso-diaminopimelate-D-alanine ligase, encoded by WP_068224303.1.
- H2O + UDP-N-acetylmuramoyl-L-alanyl-D-gamma-glutamyl-meso-2,6-diaminopimelate-D-alanine -> D-Alanine + UDP-N-acetylmuramoyl-L-alanyl-D-gamma-glutamyl-meso-2,6-diaminopimelate in the cytosol. UDP-N-acetylmuramoyl-L-alanyl-D-gamma-glutamyl-meso-2,6-diaminopimelate-D-alanine L,D-carboxypeptidase, encoded by WP_068217316.1.
- N-Acetyl-D-glucosamine(anhydrous)N-Acetylmuramyl-tetrapeptide [periplasm] + H+ [periplasm] -> N-Acetyl-D-glucosamine(anhydrous)N-Acetylmuramyl-tetrapeptide [cytosol] + H+ [cytosol]. GlcNAc-anhMurNAc tetrapeptide transport in via proton symport (periplasm), no gene assigned.
- N-Acetyl-D-glucosamine(anhydrous)N-Acetylmuramyl-tetrapeptide + H2O -> L-alanine-D-glutamate-meso-2,6-diaminoheptanedioate-D-alanine + N-Acetyl-D-glucosamine(anhydrous)N-Acetylmuramic acid in the cytosol. N-Acetyl-D-glucosamine(anhydrous)N-Acetylmuramyl-tetrapeptide amidase, encoded by WP_068221391.1 or WP_084375620.1.
- N-Acetyl-D-glucosamine(anhydrous)N-Acetylmuramic acid + H2O -> N-Acetyl-D-glucosamine + 1,6-anhydrous-N-Acetylmuramate in the cytosol. N-Acetyl-D-glucosamine(anhydrous)N-Acetylmuramyl beta -1,4-N-acetylglucosaminidase, no gene assigned.
- N-Acetyl-D-glucosamine + ATP -> N-Acetyl-D-glucosamine 6-phosphate + ADP + H+ in the cytosol. N-acetylglucosamine kinase (EC 2.7.1.59), no gene assigned.
- 1,6-anhydrous-N-Acetylmuramate + ATP + H2O -> N-acetylmuramate 6-phosphate + ADP + H+ in the cytosol. 1,6-anhydrous-N-Acetylmuramate kinase, encoded by WP_084375560.1.
- N-Acetyl-D-glucosamine(anhydrous)N-Acetylmuramyl-tetrapeptide + H2O -> D-Alanine + N-Acetyl-D-glucosamine(anhydrous)N-Acetylmuramyl-tripeptide in the cytosol. N-Acetyl-D-glucosamine(anhydrous)N-Acetylmuramyl-tetrapeptide L,D-carboxypeptidase, encoded by WP_068217316.1.
- N-Acetyl-D-glucosamine(anhydrous)N-Acetylmuramyl-tripeptide + H2O -> L-alanine-D-glutamate-meso-2,6-diaminoheptanedioate + N-Acetyl-D-glucosamine(anhydrous)N-Acetylmuramic acid in the cytosol. N-Acetyl-D-glucosamine(anhydrous)N-Acetylmuramyl-tripeptide amidase, encoded by WP_068221391.1 or WP_084375620.1.
- N-Acetyl-D-glucosamine(anhydrous)N-Acetylmuramyl-tetrapeptide + H2O -> N-Acetyl-D-glucosamine + 1,6-anhydrous-N-Acetylmuramyl-tetrapeptide in the cytosol. N-Acetyl-D-glucosamine(anhydrous)N-Acetylmuramyl-tetrapeptide beta -1,4-N-acetylglucosaminidase, no gene assigned.
- 1,6-anhydrous-N-Acetylmuramyl-tetrapeptide + H2O -> L-alanine-D-glutamate-meso-2,6-diaminoheptanedioate-D-alanine + 1,6-anhydrous-N-Acetylmuramate in the cytosol. Anhydrous-N-Acetylmuramyl-tetrapeptide amidase, encoded by WP_068221391.1 or WP_084375620.1.
- 1,6-anhydrous-N-Acetylmuramyl-tetrapeptide + H2O -> D-Alanine + 1,6-anhydrous-N-Acetylmuramyl-tripeptide in the cytosol. Anhydrous-N-Acetylmuramyl-tetrapeptide L,D-carboxypeptidase, encoded by WP_068217316.1.
- 1,6-anhydrous-N-Acetylmuramyl-tripeptide + H2O -> L-alanine-D-glutamate-meso-2,6-diaminoheptanedioate + 1,6-anhydrous-N-Acetylmuramate in the cytosol. Anhydrous-N-Acetylmuramyl-tripeptide amidase, encoded by WP_068221391.1 or WP_084375620.1.
- H2O + Two disacharide linked murein units, tetrapeptide corsslinked tetrapeptide (A2pm->D-ala) (middle of chain) -> Two linked disacharide tetrapeptide murein units (uncrosslinked, middle of chain) in the periplasm. Murein D,D-endopeptidase (murein4px4p) (periplasm), no gene assigned.
- Two linked disacharide tetrapeptide murein units (uncrosslinked, middle of chain) -> 2 N-Acetyl-D-glucosamine(anhydrous)N-Acetylmuramyl-tetrapeptide in the periplasm. Murein lytic transglycosylase (murein4p4p) (periplasm), encoded by WP_068218727.1 or WP_084375529.1 or WP_084375763.1.
- H2O + Two disacharide linked murein units, tripeptide crosslinked tripeptide (A2pm->A2pm) (middle of chain) -> Two linked disacharide tripeptide murein units (uncrosslinked, middle of chain) in the periplasm. Murein L,D-endopeptidase (murein3px3p) (periplasm), encoded by WP_068218640.1 or WP_068222309.1 or WP_068222450.1 or WP_068222788.1 or WP_068224326.1 or WP_068224337.1.
- Two linked disacharide tripeptide murein units (uncrosslinked, middle of chain) -> 2 N-Acetyl-D-glucosamine(anhydrous)N-Acetylmuramyl-tripeptide in the periplasm. Murein lytic transglycosylase (murein3p3p) (periplasm), encoded by WP_068218727.1 or WP_084375529.1 or WP_084375763.1.
- N-Acetyl-D-glucosamine(anhydrous)N-Acetylmuramyl-tripeptide + H2O -> L-alanine-D-glutamate-meso-2,6-diaminoheptanedioate + N-Acetyl-D-glucosamine(anhydrous)N-Acetylmuramic acid in the periplasm. N-Acetyl-D-glucosamine(anhydrous)N-Acetylmuramyl-tripeptide amidase (periplasm), encoded by WP_068221391.1.
- ATP [cytosol] + H2O [cytosol] + L-alanine-D-glutamate-meso-2,6-diaminoheptanedioate [periplasm] -> L-alanine-D-glutamate-meso-2,6-diaminoheptanedioate [cytosol] + ADP [cytosol] + H+ [cytosol] + Phosphate [cytosol]. Tripeptide (LalaDgluMdap) transport via ABC system (periplasm), no gene assigned.
- H2O + Two disacharide linked murein units, pentapeptide corsslinked tripeptide (A2pm->A2pm) (middle of chain) -> Two linked disacharide pentapeptide and tripeptide murein units (uncrosslinked, middle of chain) in the periplasm. Murein L,D-endopeptidase (murein5px3p) (periplasm), encoded by WP_068218640.1 or WP_068222309.1 or WP_068222450.1 or WP_068222788.1 or WP_068224326.1 or WP_068224337.1.
- Two linked disacharide tetrapeptide and tripeptide murein units (uncrosslinked, middle of chain) -> N-Acetyl-D-glucosamine(anhydrous)N-Acetylmuramyl-tripeptide + N-Acetyl-D-glucosamine(anhydrous)N-Acetylmuramyl-tetrapeptide in the periplasm. Murein lytic transglycosylase (murein4p3p) (periplasm), encoded by WP_068218727.1 or WP_084375529.1 or WP_084375763.1.

Genes: WP_068217316.1, WP_068221391.1, WP_084375620.1, WP_084375560.1, WP_068218640.1, WP_068222309.1, WP_068222450.1, WP_068222788.1, WP_068224326.1, WP_068224337.1, WP_068218727.1, WP_084375529.1, WP_084375763.1, WP_068224303.1

Subsystem: Murein Recycling